One subsystem of EMBL GEMs Leucobacter celer subsp astrifaciens CBX151, a genome-scale metabolic model of Leucobacter celer subsp astrifaciens CBX151: 3 reactions and 3 genes.
The model file names no subsystems; reactions are grouped by the subsystem or pathway that their identifiers have in BiGG, VMH, KEGG or MetaCyc, so a group may be only a fragment of its pathway.

1. Fatty acid  CoA ligase  hexadecanoate, EC 6.2.1.3
   ATP + CoA + Hexadecanoate (n-C16:0) -> AMP + Palmitoyl-CoA (n-C16:0CoA) + Diphosphate  (cytosol)
   Genes: WP_053383710.1 or WP_053384247.1 or WP_053384628.1

2. Fatty acid  CoA ligase  hexadecenoate
   ATP + CoA + Hexadecenoate (n-C16:1) -> AMP + Hexadecenoyl-CoA (n-C16:1CoA) + Diphosphate  (cytosol)
   Genes: WP_053384247.1 or WP_053384628.1

3. Fatty acid  CoA ligase  octadecenoate
   ATP + CoA + Octadecenoate (n-C18:1) -> AMP + Octadecenoyl-CoA (n-C18:1CoA) + Diphosphate  (cytosol)
   Genes: WP_053384247.1 or WP_053384628.1

Genes: WP_053383710.1, WP_053384247.1, WP_053384628.1

Subsystem: Fatty acid activation